Target: LGI2
Organism: Homo sapiens
Evidence: text mining, prediction, high-throughput screens or automatic expansion of pathway diagrams; not curated as such by hand
Identifier: Q8N0V4
Protein name: Leucine-rich repeat LGI family member 2

Text-mined or predicted regulation:
1. Transcription factors without a cited paper, each regulates transcription of LGI2: CTCF, EGR1, FOXA1, GATA3 [PAZAR, DoRothEA confidence D]